Carbohydrate-active enzymes of one genome, by CAZy family (locus or protein name [GenBank protein]).
Glycoside Hydrolases (GH) in 13 proteins; GlycosylTransferases (GT) in 16 proteins; Polysaccharide Lyases (PL) in 1 proteins; Carbohydrate Esterases (CE) in 2 proteins; Carbohydrate-Binding Modules (CBM) in 5 proteins

GH3 (1): SDC64_02575 (NagZ) [WPO67843.1]
GH23 (4): SDC64_13685 [WPO68959.1]; SDC64_15125 [WPO67212.1]; SDC64_04330 [WPO68163.1]; SDC64_04315 [WPO68160.1]
GH23+CBM50+CBM50+CBM50+CBM50+CBM50+CBM50+CBM50 (1): SDC64_10705 [WPO66401.1]
GH25 (1): SDC64_15090 [WPO67206.1]
GH103 (2): SDC64_15950 [WPO68977.1]; SDC64_09860 (MltB) [WPO66241.1]
GH104 (1): SDC64_07645 [WPO68783.1]
GH108 (1): SDC64_07670 [WPO68788.1]
GHnc (2): SDC64_09865 [WPO66242.1]; SDC64_04970 (MltG) [WPO68284.1]
GT2 (1): SDC64_11145 [WPO66486.1]
GT4 (2): SDC64_15645 [WPO67302.1]; SDC64_02805 [WPO67884.1]
GT19 (1): SDC64_08690 (LpxB) [WPO66020.1]
GT25 (2): SDC64_02965 [WPO67913.1]; SDC64_02940 [WPO67908.1]
GT28 (1): SDC64_00640 (MurG) [WPO67491.1]
GT30 (1): SDC64_00765 [WPO67516.1]
GT51 (3): SDC64_11195 (MtgA) [WPO66496.1]; SDC64_01510 (PonA) [WPO67647.1]; SDC64_09500 (MrcB) [WPO66176.1]
GT73 (1): SDC64_02955 [WPO67911.1]
GT119 (2): SDC64_14815 (FtsW) [WPO67153.1]; SDC64_09855 (RodA) [WPO66240.1]
GTnc (2): SDC64_02945 [WPO67909.1]; SDC64_15655 [WPO67304.1]
PLnc (1): SDC64_15650 [WPO67303.1]
CE4 (1): SDC64_06260 (PuuE) [WPO68525.1]
CE11 (1): SDC64_00670 (LpxC) [WPO67497.1]
CBM13 (1): SDC64_06760 [WPO68618.1]
CBM50 (3): SDC64_12045 (LysM) [WPO66645.1]; SDC64_05860 [WPO68448.1]; SDC64_15220 [WPO67225.1]

Name of this entry: Acinetobacter haemolyticus JS-1us.